Nitrogen metabolism in Klebsiella quasipneumoniae
Subsystem of Klebsiella_quasipneumoniae_IF1SW_B2 (RamanLab/Metabolic-Modelling-of-the-ISS-Microbiome), a genome-scale metabolic model of Klebsiella quasipneumoniae. It holds 4 reactions.
The model file names no subsystems; reactions are grouped by the subsystem or pathway that their identifiers have in BiGG, VMH, KEGG or MetaCyc, so a group may be only a fragment of its pathway.

reaction | equation | compartment | EC | gene rule | PMID
nitrite Reductase (Menaquinole-8, periplasm) | Nitrite + 2 H+ + 3 Menaquinol 8 => 2 H2O + 3 Menaquinone 8 + NH3 | cytosol | - | - | -
Allantoin amidohydrolase | Allantoin + H2O => Allantoate | cytosol | 3.5.2.5 | - | -
Ammonia:ferredoxin oxidoreductase | 6 Reducedferredoxin + Nitrite + 8 H+ => 2 H2O + NH3 + 6 Oxidizedferredoxin | cytosol | 1.7.7.1 | - | -
reduced ferredoxin:dinitrogen oxidoreductase (ATP-hydrolysing) | 8 Oxidizedferredoxin + 2 NH3 + 16 Phosphate + H2 + 16 ADP + 6 H+ => N2 + 16 ATP + 16 H2O + 8 Reducedferredoxin | cytosol | 1.18.6.1 | - | -